Organism: Polaribacter filamentus. Proteins placed by automatic annotation (unreviewed entries).

Sub-pathway: glycine from L-serine
Step 1 of 1: glycine hydroxymethyltransferase (EC 2.1.2.1). Genes: glyA (BST83_05255, A0A2S7L107)
  (6R)-5,10-methylene-5,6,7,8-tetrahydrofolate + glycine + H2O = (6S)-5,6,7,8-tetrahydrofolate + L-serine [RHEA:15481]

Pathway: glycine biosynthesis (amino-acid biosynthesis) in Polaribacter filamentus.
